Organism: Arabidopsis thaliana
Source: MapMan bin assignment (MapMan store resource 532)

Genes assigned to this bin (1):
- emb2746 (RNA-metabolising metallo-beta-lactamase family protein)

MapMan bin: RNA processing > organelle machinery > RNA homeostasis > ribonuclease activities > exoribonuclease (RNase J)
Identifier: 16.6.3.1.2
Parent bin: RNA processing > organelle machinery > RNA homeostasis > ribonuclease activities
